# Solute transport > channels > AMT family > ammonium transporter (AMT1)

Organism: Brassica oleracea
Source: MapMan bin assignment (PLAZA 5.0)

Genes assigned to this bin (7):
- BolC1t01045H
- BolC1t03887H
- BolC3t17619H
- BolC6t36925H
- BolC7t41679H
- BolC7t46116H
- BolC8t47650H

Identifier: 24.3.4.1
Parent bin: Solute transport > channels > AMT family
